Pathway: Pyrimidine metabolism - Arachidicoccus terrestris
KEGG pathway atee00240
Organism: Arachidicoccus terrestris (Prokaryotes > Bacteria > Bacteroidota > Arachidicoccus)
Derived from the reference map by orthology, which does not show that the pathway is active here.
Class: Metabolism > Nucleotide metabolism

## Pyrimidine ribonucleotide biosynthesis, UMP => UDP/UTP,CDP/CTP (module M00052, complete in this genome)
1) UMP <=> UDP. ATP + UMP <=> ADP + UDP (R00158, EC 2.7.4.22). Catalysed by uridylate kinase: pyrH (K9M52_15730).
2) UDP <=> UTP. ATP + UDP <=> ADP + UTP (R00156, EC 2.7.4.6). Catalysed by nucleoside-diphosphate kinase: K9M52_17315.
3) UTP => CTP. ATP + UTP + Ammonia <=> ADP + Orthophosphate + CTP (R00571, EC 6.3.4.2). Catalysed by CTP synthase: K9M52_06085. Alternatively: ATP + UTP + L-Glutamine + H2O <=> ADP + Orthophosphate + CTP + L-Glutamate (R00573, EC 6.3.4.2). Catalysed by CTP synthase: K9M52_06085.
4) CTP <=> CDP. ATP + CDP <=> ADP + CTP (R00570, EC 2.7.4.6). Catalysed by nucleoside-diphosphate kinase: K9M52_17315.

## Deoxyribonucleotide biosynthesis, ADP/GDP/CDP/UDP => dATP/dGTP/dCTP/dUTP (module M00053, complete in this genome)
1) ADP => dADP. dADP + Thioredoxin disulfide + H2O <=> Thioredoxin + ADP (R02017, EC 1.17.4.1). Catalysed by ribonucleoside-diphosphate reductase alpha chain: K9M52_16785; ribonucleoside-diphosphate reductase beta chain: K9M52_16790.
2) dADP => dATP. ATP + dADP <=> ADP + dATP (R01137, EC 2.7.4.6). Catalysed by nucleoside-diphosphate kinase: K9M52_17315.
3) New starting compound: GDP => dGDP. dGDP + Thioredoxin disulfide + H2O <=> GDP + Thioredoxin (R02019, EC 1.17.4.1). Catalysed by ribonucleoside-diphosphate reductase alpha chain: K9M52_16785; ribonucleoside-diphosphate reductase beta chain: K9M52_16790.
4) dGDP => dGTP. ATP + dGDP <=> ADP + dGTP (R01857, EC 2.7.4.6). Catalysed by nucleoside-diphosphate kinase: K9M52_17315.
5) New starting compound: CDP => dCDP. dCDP + Thioredoxin disulfide + H2O <=> Thioredoxin + CDP (R02024, EC 1.17.4.1). Catalysed by ribonucleoside-diphosphate reductase alpha chain: K9M52_16785; ribonucleoside-diphosphate reductase beta chain: K9M52_16790.
6) dCDP <=> dCTP. ATP + dCDP <=> ADP + dCTP (R02326, EC 2.7.4.6). Catalysed by nucleoside-diphosphate kinase: K9M52_17315.
7) New starting compound: UDP => dUDP. dUDP + Thioredoxin disulfide + H2O <=> Thioredoxin + UDP (R02018, EC 1.17.4.1). Catalysed by ribonucleoside-diphosphate reductase alpha chain: K9M52_16785; ribonucleoside-diphosphate reductase beta chain: K9M52_16790.
8) dUDP <=> dUTP. ATP + dUDP <=> ADP + dUTP (R02331, EC 2.7.4.6). Catalysed by nucleoside-diphosphate kinase: K9M52_17315.

## De novo pyrimidine biosynthesis, glutamine (+ PRPP) => UMP (module M00051, partly present)
1) L-Glutamine => Carbamoyl phosphate. 2 ATP + L-Glutamine + HCO3- + H2O <=> 2 ADP + Orthophosphate + L-Glutamate + Carbamoyl phosphate (R00575, EC 6.3.5.5). Catalysed by carbamoyl-phosphate synthase large subunit: carB (K9M52_05635); carbamoyl-phosphate synthase small subunit: carA (K9M52_04925).
2) Carbamoyl phosphate => N-Carbamoyl-L-aspartate. Carbamoyl phosphate + L-Aspartate <=> Orthophosphate + N-Carbamoyl-L-aspartate (R01397, EC 2.1.3.2). Catalysed by aspartate carbamoyltransferase catalytic subunit: K9M52_14475.
3) N-Carbamoyl-L-aspartate <=> (S)-Dihydroorotate. (S)-Dihydroorotate + H2O <=> N-Carbamoyl-L-aspartate (R01993, EC 3.5.2.3). Catalysed by dihydroorotase: K9M52_05765, K9M52_16565.
4) (S)-Dihydroorotate <=> Orotate. (S)-Dihydroorotate + Quinone <=> Orotate + Hydroquinone (R01868, EC 1.3.5.2). Catalysed by dihydroorotate dehydrogenase: K9M52_16935.
5) Orotate + 5-Phospho-alpha-D-ribose 1-diphosphate <=> Orotidine 5'-phosphate. Orotidine 5'-phosphate + Diphosphate <=> Orotate + 5-Phospho-alpha-D-ribose 1-diphosphate (R01870, EC 2.4.2.10). Catalysed by orotate phosphoribosyltransferase: pyrE (K9M52_15180).
6) Orotidine 5'-phosphate => UMP. Orotidine 5'-phosphate <=> UMP + CO2 (R00965, EC 4.1.1.23). Catalysed by orotidine-5'-phosphate decarboxylase: pyrF (K9M52_13305).

## Pyrimidine deoxyribonucleotide biosynthesis, UDP => dTTP (module M00938, partly present)
1) UDP => dUDP. Reaction R02018 (K9M52_16785, K9M52_16790), as in step 7 of module M00053.
2) dUDP <=> dUTP. Reaction R02331 (K9M52_17315), as in step 8 of module M00053.
3) dUTP => dUMP. dUTP + H2O <=> dUMP + Diphosphate (R02100, EC 3.6.1.23). Catalysed by dUTP diphosphatase: dut (K9M52_16950).
4) dUMP => dTMP. dUMP + 5,10-Methylenetetrahydrofolate <=> Dihydrofolate + dTMP (R02101, EC 2.1.1.45). Catalysed by thymidylate synthase: K9M52_11620.
5) dTMP => dTDP. Reaction R02094. No gene is listed for this step.
6) dTDP <=> dTTP. ATP + dTDP <=> ADP + dTTP (R02093, EC 2.7.4.6). Catalysed by nucleoside-diphosphate kinase: K9M52_17315.

## Further reactions
  Uracil => UMP. UMP + Diphosphate <=> Uracil + 5-Phospho-alpha-D-ribose 1-diphosphate (R00966, EC 2.4.2.9). Catalysed by uracil phosphoribosyltransferase: upp (K9M52_06735); pyrimidine operon attenuation protein / uracil phosphoribosyltransferase: K9M52_14110, pyrR (K9M52_15905).
  UMP => Uridine. UMP + H2O <=> Uridine + Orthophosphate (R00963, EC 3.1.3.5). Catalysed by 5'/3'-nucleotidase: surE (K9M52_12565).
  Uridine <=> Uracil. Uridine + Orthophosphate <=> Uracil + alpha-D-Ribose 1-phosphate (R01876, EC 2.4.2.3). Catalysed by uridine phosphorylase: K9M52_02190.
  dUMP => Deoxyuridine. dUMP + H2O <=> Deoxyuridine + Orthophosphate (R02102, EC 3.1.3.5). Catalysed by 5'/3'-nucleotidase: surE.
  Deoxyuridine => dUMP. ATP + Deoxyuridine <=> ADP + dUMP (R02099, EC 2.7.1.21). Catalysed by thymidine kinase: K9M52_13675.
  Deoxyuridine <=> Uracil. Deoxyuridine + Orthophosphate <=> Uracil + 2-Deoxy-D-ribose 1-phosphate (R02484, EC 2.4.2.3). Catalysed by uridine phosphorylase: K9M52_02190.
  dTMP => Thymidine. dTMP + H2O <=> Thymidine + Orthophosphate (R01569, EC 3.1.3.5). Catalysed by 5'/3'-nucleotidase: surE.
  Thymidine => dTMP. ATP + Thymidine <=> ADP + dTMP (R01567, EC 2.7.1.21). Catalysed by thymidine kinase: K9M52_13675.
  dTTP => dTMP. dTTP + H2O <=> dTMP + Diphosphate (R11323, EC 3.6.1.-). Catalysed by nucleoside triphosphate pyrophosphatase: K9M52_04730.
  UTP => UMP. UTP + H2O <=> UMP + Diphosphate (R00662, EC 3.6.1.-). Catalysed by nucleoside triphosphate pyrophosphatase: K9M52_04730.
  CTP => CMP. CTP + H2O <=> CMP + Diphosphate (R00515, EC 3.6.1.-). Catalysed by nucleoside triphosphate pyrophosphatase: K9M52_04730.
  CMP => Cytidine. CMP + H2O <=> Cytidine + Orthophosphate (R00511, EC 3.1.3.5). Catalysed by 5'/3'-nucleotidase: surE.
  CMP <=> CDP. ATP + CMP <=> ADP + CDP (R00512, EC 2.7.4.25). Catalysed by CMP/dCMP kinase: cmk (K9M52_13800).
  dCMP => Deoxycytidine. dCMP + H2O <=> Deoxycytidine + Orthophosphate (R01664, EC 3.1.3.5). Catalysed by 5'/3'-nucleotidase: surE.
  Deoxycytidine => dCMP. ATP + Deoxycytidine <=> ADP + dCMP (R01666, EC 2.7.1.74). Catalysed by deoxyadenosine/deoxycytidine kinase: K9M52_02305.
  dCMP <=> dCDP. ATP + dCMP <=> ADP + dCDP (R01665, EC 2.7.4.25). Catalysed by CMP/dCMP kinase: cmk.
  2'-Deoxy-5-hydroxymethylcytidine-5'-diphosphate => 2'-Deoxy-5-hydroxymethylcytidine-5'-triphosphate. 2'-Deoxy-5-hydroxymethylcytidine-5'-diphosphate + ATP <=> 2'-Deoxy-5-hydroxymethylcytidine-5'-triphosphate + ADP (R00139, EC 2.7.4.6). Catalysed by nucleoside-diphosphate kinase: K9M52_17315.
  Deoxycytidine => Deoxyuridine. Deoxycytidine + H2O <=> Deoxyuridine + Ammonia (R02485, EC 3.5.4.5). Catalysed by cytidine deaminase: K9M52_13735.
  dCTP => dUTP. dCTP + H2O <=> dUTP + Ammonia (R02325, EC 3.5.4.13). Catalysed by dCTP deaminase: dcd (K9M52_13090).
  Cytidine => Uridine. Cytidine + H2O <=> Uridine + Ammonia (R01878, EC 3.5.4.5). Catalysed by cytidine deaminase: K9M52_13735.
  3'-UMP => Uridine. 3'-UMP + H2O <=> Uridine + Orthophosphate (R01877, EC 3.1.3.6). Catalysed by 5'/3'-nucleotidase: surE.
  3'-CMP => Cytidine. 3'-CMP + H2O <=> Cytidine + Orthophosphate (R02370, EC 3.1.3.6). Catalysed by 5'/3'-nucleotidase: surE.

## Modules complete in this genome
  Pyrimidine ribonucleotide biosynthesis, UMP => UDP/UTP,CDP/CTP (M00052)
  Deoxyribonucleotide biosynthesis, ADP/GDP/CDP/UDP => dATP/dGTP/dCTP/dUTP (M00053)
